# Terpenoid backbone biosynthesis - Sulfuracidifex metallicus
KEGG pathway smet00900
Organism: Sulfuracidifex metallicus (Prokaryotes > Archaea > Thermoproteota > Sulfuracidifex)
Derived from the reference map by orthology, which does not show that the pathway is active here.
Class: Metabolism > Metabolism of terpenoids and polyketides

[C5 isoprenoid biosynthesis, mevalonate pathway (module M00095, complete in this genome)]
Step 1: Acetyl-CoA <=> Acetoacetyl-CoA. 2 Acetyl-CoA <=> CoA + Acetoacetyl-CoA (R00238, EC 2.3.1.9). Catalysed by acetyl-CoA C-acetyltransferase: RQ359_000841, RQ359_001744.
Step 2: Acetoacetyl-CoA + Acetyl-CoA => (S)-3-Hydroxy-3-methylglutaryl-CoA. (S)-3-Hydroxy-3-methylglutaryl-CoA + CoA <=> Acetyl-CoA + H2O + Acetoacetyl-CoA (R01978, EC 2.3.3.10). Catalysed by hydroxymethylglutaryl-CoA synthase: RQ359_000840.
Step 3: (S)-3-Hydroxy-3-methylglutaryl-CoA => (R)-Mevalonate. (R)-Mevalonate + CoA + 2 NADP+ <=> (S)-3-Hydroxy-3-methylglutaryl-CoA + 2 NADPH + 2 H+ (R02082, EC 1.1.1.34). Catalysed by hydroxymethylglutaryl-CoA reductase (NADPH): hmgA (RQ359_000843).
Step 4: (R)-Mevalonate => (R)-5-Phosphomevalonate. ATP + (R)-Mevalonate <=> ADP + (R)-5-Phosphomevalonate (R02245, EC 2.7.1.36). Catalysed by mevalonate kinase: mvk (RQ359_000461).
Step 5: (R)-5-Phosphomevalonate => (R)-5-Diphosphomevalonate. ATP + (R)-5-Phosphomevalonate <=> ADP + (R)-5-Diphosphomevalonate (R03245, EC 2.7.4.2). Catalysed by phosphomevalonate kinase: RQ359_001835.
Step 6: (R)-5-Diphosphomevalonate => Isopentenyl diphosphate. ATP + (R)-5-Diphosphomevalonate <=> ADP + Orthophosphate + Isopentenyl diphosphate + CO2 (R01121, EC 4.1.1.33). Catalysed by diphosphomevalonate decarboxylase: mvaD (RQ359_001834).
Step 7: Isopentenyl diphosphate <=> Dimethylallyl diphosphate (R01123, EC 5.3.3.2). Catalysed by isopentenyl-diphosphate Delta-isomerase: fni (RQ359_002245).

[C10-C20 isoprenoid biosynthesis, bacteria (module M00364, complete in this genome)]
Step 1: Dimethylallyl diphosphate + Isopentenyl diphosphate => Geranyl diphosphate. Dimethylallyl diphosphate + Isopentenyl diphosphate <=> Diphosphate + Geranyl diphosphate (R01658, EC 2.5.1.1). Catalysed by geranylgeranyl diphosphate synthase, type I: gds (RQ359_002244).
Step 2: Geranyl diphosphate + Isopentenyl diphosphate => trans,trans-Farnesyl diphosphate. Geranyl diphosphate + Isopentenyl diphosphate <=> Diphosphate + trans,trans-Farnesyl diphosphate (R02003, EC 2.5.1.10). Catalysed by geranylgeranyl diphosphate synthase, type I: gds.
Step 3: trans,trans-Farnesyl diphosphate + Isopentenyl diphosphate => Geranylgeranyl diphosphate. trans,trans-Farnesyl diphosphate + Isopentenyl diphosphate <=> Diphosphate + Geranylgeranyl diphosphate (R02061, EC 2.5.1.29). Catalysed by geranylgeranyl diphosphate synthase, type I: gds.

[C5 isoprenoid biosynthesis, mevalonate pathway, archaea (module M00849, partly present)]
Step 1: Acetyl-CoA <=> Acetoacetyl-CoA. Reaction R00238 (RQ359_000841, RQ359_001744), as in step 1 of module M00095.
Step 2: Acetoacetyl-CoA + Acetyl-CoA => (S)-3-Hydroxy-3-methylglutaryl-CoA. Reaction R01978 (RQ359_000840), as in step 2 of module M00095.
Step 3: (S)-3-Hydroxy-3-methylglutaryl-CoA => (R)-Mevalonate. Reaction R02082 (hmgA), as in step 3 of module M00095.
Step 4: (R)-Mevalonate => (R)-5-Phosphomevalonate. Reaction R02245 (mvk), as in step 4 of module M00095.
Step 5: (R)-5-Phosphomevalonate => trans-Anhydromevalonate 5-phosphate. Reaction R12894. No gene is listed for this step.
Step 6: trans-Anhydromevalonate 5-phosphate => Isopentenyl phosphate. trans-Anhydromevalonate 5-phosphate <=> Isopentenyl phosphate + CO2 (R12895, EC 4.1.1.126). Catalysed by flavin prenyltransferase: RQ359_000406.
Step 7: From the product of step 3: (R)-Mevalonate => (R)-Mevalonate 3-phosphate. Reaction R10779. No gene is listed for this step.
Step 8: (R)-Mevalonate 3-phosphate => (R)-Mevalonate 3,5-bisphosphate. Reaction R10780. No gene is listed for this step.
Step 9: (R)-Mevalonate 3,5-bisphosphate => Isopentenyl phosphate. Reaction R10781. No gene is listed for this step.
Step 10: Isopentenyl phosphate => Isopentenyl diphosphate. ATP + Isopentenyl phosphate <=> ADP + Isopentenyl diphosphate (R10093, EC 2.7.4.26). Catalysed by isopentenyl phosphate kinase: RQ359_002246.
Step 11: Isopentenyl diphosphate <=> Dimethylallyl diphosphate. Reaction R01123 (fni), as in step 7 of module M00095.

[Further reactions]
* Geranylgeranyl diphosphate => all-trans-Hexaprenyl diphosphate. Geranylgeranyl diphosphate + 2 Isopentenyl diphosphate <=> all-trans-Hexaprenyl diphosphate + 2 Diphosphate (R09246, EC 2.5.1.82). Catalysed by hexaprenyl diphosphate synthase: gdS-2 (RQ359_001711).
* Geranylgeranyl diphosphate => tritrans,heptacis-Undecaprenyl diphosphate. Geranylgeranyl diphosphate + 7 Isopentenyl diphosphate <=> 7 Diphosphate + tritrans,heptacis-Undecaprenyl diphosphate (R09730, EC 2.5.1.89). Catalysed by tritrans,polycis-undecaprenyl-diphosphate synthase [geranylgeranyl-diphosphate specific]: uppS (RQ359_002314).

[Modules complete in this genome]
* C10-C20 isoprenoid biosynthesis, bacteria (M00364)
* C10-C20 isoprenoid biosynthesis, archaea (M00365)
* C5 isoprenoid biosynthesis, mevalonate pathway (M00095)
